Polyketide sugar unit biosynthesis - Acinetobacter tandoii
KEGG pathway atn00523
Organism: Acinetobacter tandoii (Prokaryotes > Bacteria > other Gammaproteobacteria > Acinetobacter)
Derived from the reference map by orthology, which does not show that the pathway is active here.
Class: Metabolism > Metabolism of terpenoids and polyketides

dTDP-L-Rha biosynthesis, Glc-1P => dTDP-L-Rha (module M00793, complete in this genome)
1) D-Glucose 1-phosphate => dTDP-glucose. dTTP + D-Glucose 1-phosphate <=> Diphosphate + dTDP-glucose (R02328, EC 2.7.7.24). Catalysed by glucose-1-phosphate thymidylyltransferase: rfbA (FM020_13365).
2) dTDP-glucose => dTDP-4-oxo-6-deoxy-D-glucose. dTDP-glucose <=> dTDP-4-oxo-6-deoxy-D-glucose + H2O (R06513, EC 4.2.1.46). Catalysed by dTDP-glucose 4,6-dehydratase: rfbB (FM020_13375).
3) dTDP-4-oxo-6-deoxy-D-glucose <=> dTDP-4-dehydro-beta-L-rhamnose (R06514, EC 5.1.3.13). Catalysed by dTDP-4-dehydrorhamnose 3,5-epimerase: rfbC (FM020_13360).
4) dTDP-4-dehydro-beta-L-rhamnose => dTDP-L-rhamnose. dTDP-L-rhamnose + NADP+ <=> dTDP-4-dehydro-beta-L-rhamnose + NADPH + H+ (R02777, EC 1.1.1.133). Catalysed by dTDP-4-dehydrorhamnose reductase: rfbD (FM020_13370).

Modules complete in this genome
  dTDP-L-Rha biosynthesis, Glc-1P => dTDP-L-Rha (M00793)
